MapMan bin: Chromatin organisation > histone chaperone activities > FACT histone chaperone complex
Species: Panicum hallii
Database: MapMan bin assignment (PLAZA 5.0)
Identifier: 12.2.2
Parent bin: Chromatin organisation > histone chaperone activities
Child terms with annotated genes: Chromatin organisation > histone chaperone activities > FACT histone chaperone complex > component SPT16 (1); Chromatin organisation > histone chaperone activities > FACT histone chaperone complex > component SSRP (3)

Chromatin organisation > histone chaperone activities > FACT histone chaperone complex > component SPT16 (1):
Pahal.7G099600

Chromatin organisation > histone chaperone activities > FACT histone chaperone complex > component SSRP (3):
Pahal.3G141600 Pahal.5G502000 Pahal.3G141501
